Organism: Brachypodium distachyon
Source: MapMan bin assignment (PLAZA 5.0)

Genes assigned to this bin (1):
- LOC100843913 (uncharacterized LOC100843913)

MapMan bin: Photosynthesis > photophosphorylation > ATP synthase complex > assembly > assembly factor (BFA1)
Identifier: 1.1.9.3.2
Parent bin: Photosynthesis > photophosphorylation > ATP synthase complex > assembly
